Regulon: Pbr014934.1 targets
Species: Pyrus bretschneideri
Database: PlantRegMap
Method: promoter scan with the factor's binding motif, no further support

Genes with the motif in their promoter (127):
Pbr042165.1 Pbr031905.1 Pbr025260.1 Pbr029705.1 Pbr005689.1 Pbr032963.1 Pbr033628.1 Pbr001194.1 Pbr028483.1 Pbr001252.1 Pbr042664.1 Pbr008797.1 Pbr017586.1 Pbr015749.1 Pbr002624.1 Pbr041512.1 Pbr017001.1 Pbr037609.1 Pbr003976.1 Pbr033901.1 Pbr009275.1 Pbr042879.1 Pbr036075.1 Pbr015906.1 Pbr042771.1
Pbr036263.1 Pbr036866.1 Pbr008296.1 Pbr026946.1 Pbr022875.1 Pbr019305.1 Pbr037752.1 Pbr029929.1 Pbr039748.1 Pbr004445.1 Pbr004255.1 Pbr002427.2 Pbr027895.1 Pbr029701.1 Pbr005487.1 Pbr028666.1 Pbr012373.1 Pbr033022.1 Pbr036005.1 Pbr002533.1 Pbr012601.1 Pbr022171.1 Pbr018521.1 Pbr039307.2 Pbr029539.1
Pbr028930.1 Pbr011214.1 Pbr015813.1 Pbr013992.1 Pbr019192.1 Pbr011709.1 Pbr017677.1 Pbr031156.1 Pbr011091.1 Pbr028974.2 Pbr005634.1 Pbr022495.1 Pbr037530.1 Pbr019862.1 Pbr034256.1 Pbr021066.1 Pbr026982.1 Pbr014820.1 Pbr022201.1 Pbr013125.1 Pbr032047.1 Pbr042808.1 Pbr021973.1 Pbr012785.1 Pbr015237.1
Pbr028004.1 Pbr014960.1 Pbr031783.1 Pbr020043.1 Pbr015902.1 Pbr003402.1 Pbr000126.1 Pbr002631.1 Pbr020843.1 Pbr013079.1 Pbr040693.1 Pbr026940.1 Pbr014628.1 Pbr015829.1 Pbr014436.1 Pbr007035.1 Pbr033254.1 Pbr013953.1 Pbr012471.1 Pbr003933.1 Pbr000007.1 Pbr040411.1 Pbr005960.1 Pbr003951.2 Pbr003826.1
Pbr003849.1 Pbr019030.1 Pbr003245.1 Pbr020913.1 Pbr031351.1 Pbr000931.1 Pbr000598.1 Pbr020818.1 Pbr028315.1 Pbr037318.1 Pbr001291.1 Pbr000018.1 Pbr041773.1 Pbr017264.1 Pbr001545.1 Pbr028654.2 Pbr013662.1 Pbr028012.1 Pbr012988.1 Pbr026741.1 Pbr036904.1 Pbr023710.1 Pbr036977.1 Pbr006782.1 Pbr016830.1
Pbr010875.1 Pbr032079.1
